NTS
Organism: Sus scrofa

Receptors in cell-cell communication lists:
1. NTSR1: listed by ConnectomeDB2025; inferred from the human pair; PMID 10930533, 11559354, 11801734, 11811984, 1331689, 16087676, 1694443
2. NTSR2: listed by ConnectomeDB2025; inferred from the human pair; PMID 11801734, 9851594